N-acetylneuraminate metabolism in Limosa lapponica baueri

Class: Amino-sugar metabolism. Proteins placed by automatic annotation (unreviewed entries).

Member: N-acylneuraminate cytidylyltransferase (EC 2.7.7.43). Genes: llap_9259 (A0A2I0U359)
  an N-acylneuraminate + CTP = a CMP-N-acyl-beta-neuraminate + diphosphate [RHEA:11344]
